Organism: Mesorhizobium atlanticum. Proteins placed by automatic annotation (unreviewed entries).

Sub-pathway: (S)-malate from isocitrate
Step 2 of 2: malate synthase (EC 2.3.3.9). Genes: glcB (DPM35_19610, A0A330GRL3)
  glyoxylate + acetyl-CoA + H2O = (S)-malate + CoA + H(+) [RHEA:18181]

Pathway: glyoxylate cycle (carbohydrate metabolism) in Mesorhizobium atlanticum.
